Ethylene biosynthesis and signaling

Organism: Oryza sativa Indica Group
Source: Plant Reactome R-OSI-5225808

Inferred computationally, by protein orthology, from the curated rice pathway; names of forms and residue numbers follow that pathway's proteins.

Part of: Hormone signaling, transport, and metabolism
Sub-pathways:
- Ethylene biosynthesis from methionine
- Ethylene mediated signaling

Participating genes (sub-pathways included) (9): ACO1, BGIOSGA001769, BGIOSGA002212, BGIOSGA009886, BGIOSGA014511, BGIOSGA014605, BGIOSGA015886, BGIOSGA018307, BGIOSGA018648